Phosphatidylethanolamine biosynthesis in Planotetraspora mira

Class: Phospholipid metabolism. Proteins placed by automatic annotation (unreviewed entries).

Sub-pathway: phosphatidylethanolamine from CDP-diacylglycerol
Step 2 of 2: phosphatidylserine decarboxylase (EC 4.1.1.65). Genes: psd (Pmi06nite_54570, A0A8J3X8P4)
  a 1,2-diacyl-sn-glycero-3-phospho-L-serine + H(+) = a 1,2-diacyl-sn-glycero-3-phosphoethanolamine + CO2 [RHEA:20828]
